Protein glycosylation in Paramagnetospirillum caucaseum

Class: Protein modification. Proteins placed by automatic annotation (unreviewed entries).

Other members. Genes: H261_18442 (M2ZMA4), H261_01252 (M3AG47)
